# External stimuli response > pathogen > effector-triggered immunity (ETI) machinery > TNL-mediated effector-triggered immunity

Organism: Solanum tuberosum
Source: MapMan bin assignment (Mercator4 v7, UniTato)

External stimuli response > pathogen > effector-triggered immunity (ETI) machinery > TNL-mediated effector-triggered immunity > effector receptor *(NLR) (90):
- PGSC0003DMG400044837
- Sotub04g021170
- Sotub07g015960
- PGSC0003DMG401016981
- Sotub11g014870
- Sotub11g014850
- Sotub09g029030
- LOC102579831 (TMV resistance protein N)
- PGSC0003DMG400000888
- Soltu.DM.02G004030
- Sotub06g011750
- Soltu.DM.11G002030
- Soltu.DM.04G020840
- Sotub11g008160
- PGSC0003DMG406000314
- Soltu.DM.06G004980
- Sotub09g007330
- Soltu.DM.09G005920
- Sotub05g011800
- Soltu.DM.05G006810
- PGSC0003DMG400000889
- PGSC0003DMG400026104
- Sotub12g029680
- Soltu.DM.11G002180
- Soltu.DM.09G029660
- Soltu.DM.11G001920
- Soltu.DM.05G006840
- PGSC0003DMG400020728
- Soltu.DM.11G001830
- Soltu.DM.05G006830
- Sotub06g010370
- PGSC0003DMG400019928
- Sotub09g028750
- Sotub05g010020
- Soltu.DM.05G006850
- PGSC0003DMG402002428
- PGSC0003DMG400018429
- Sotub11g008310
- Sotub11g008660
- LOC102604473 (TMV resistance protein N-like)
- Soltu.DM.11G001960
- Soltu.DM.01G041920
- PGSC0003DMG400043376
- Soltu.DM.01G041720
- Sotub12g029600
- Sotub07g010230
- Sotub07g010210
- PGSC0003DMG400018428
- Sotub04g013540
- Sotub09g029040
- Soltu.DM.06G020430
- Sotub11g008070
- Sotub04g022120
- PGSC0003DMG400009686
- PGSC0003DMG400002357
- Soltu.DM.12G003430
- PGSC0003DMG401015682
- Soltu.DM.11G001930
- Sotub11g008110
- Sotub05g020460
- Sotub05g010000
- Soltu.DM.11G002210
- Soltu.DM.12G003400
- Soltu.DM.11G001980
- PGSC0003DMG400016983
- PGSC0003DMG400007743
- Sotub08g008430
- Sotub06g010330
- PGSC0003DMG400003445
- Soltu.DM.02G003720
- Soltu.DM.06G020350
- Sotub01g009500
- Soltu.DM.12G003420
- PGSC0003DMG404026432
- Soltu.DM.11G019760
- Soltu.DM.12G003210
- Soltu.DM.09G029410
- Sotub01g039860
- Sotub01g039910
- PGSC0003DMG400003356
- Soltu.DM.04G002180
- Sotub09g029130
- PGSC0003DMG401012062
- PGSC0003DMG406000218
- Sotub05g021260
- Sotub09g029110
- LOC102591050 (TMV resistance protein N-like)
- Soltu.DM.01G041790
- PGSC0003DMG400001756
- Sotub12g029560

External stimuli response > pathogen > effector-triggered immunity (ETI) machinery > TNL-mediated effector-triggered immunity > regulatory protein *(ADR) (1):
- Soltu.DM.04G034340

External stimuli response > pathogen > effector-triggered immunity (ETI) machinery > TNL-mediated effector-triggered immunity > regulatory protein *(NRG) (3):
Soltu.DM.02G029410, Soltu.DM.02G029390, Soltu.DM.02G029330

External stimuli response > pathogen > effector-triggered immunity (ETI) machinery > TNL-mediated effector-triggered immunity > EDS1-PAD4/SAG101 signalling heterodimers (6):
Soltu.DM.02G004120 Soltu.DM.02G010230 Soltu.DM.02G010240 Soltu.DM.02G012420 Soltu.DM.06G026400 Soltu.DM.06G026420

External stimuli response > pathogen > effector-triggered immunity (ETI) machinery > TNL-mediated effector-triggered immunity > regulatory protein *(SRFR) (1):
Soltu.DM.02G028020

External stimuli response > pathogen > effector-triggered immunity (ETI) machinery > TNL-mediated effector-triggered immunity > regulatory protein *(TC1) (1):
- Soltu.DM.06G007740

Identifier: 26.11.2.1
Parent bin: External stimuli response > pathogen > effector-triggered immunity (ETI) machinery
Child terms with annotated genes: External stimuli response > pathogen > effector-triggered immunity (ETI) machinery > TNL-mediated effector-triggered immunity > effector receptor *(NLR) (90); External stimuli response > pathogen > effector-triggered immunity (ETI) machinery > TNL-mediated effector-triggered immunity > regulatory protein *(ADR) (1); External stimuli response > pathogen > effector-triggered immunity (ETI) machinery > TNL-mediated effector-triggered immunity > regulatory protein *(NRG) (3); External stimuli response > pathogen > effector-triggered immunity (ETI) machinery > TNL-mediated effector-triggered immunity > EDS1-PAD4/SAG101 signalling heterodimers (6); External stimuli response > pathogen > effector-triggered immunity (ETI) machinery > TNL-mediated effector-triggered immunity > regulatory protein *(SRFR) (1); External stimuli response > pathogen > effector-triggered immunity (ETI) machinery > TNL-mediated effector-triggered immunity > regulatory protein *(TC1) (1)
